DNA damage response > homologous recombination repair (HR) > Smc5-Smc6 complex > NSE2-SMC5-SMC6 subcomplex > component SMC5
Vanilla planifolia, MapMan bin assignment (PLAZA 5.0)

Identifier: 14.3.6.1.1
Parent bin: DNA damage response > homologous recombination repair (HR) > Smc5-Smc6 complex > NSE2-SMC5-SMC6 subcomplex

Genes assigned to this bin (2):
- HPP92_016892
- HPP92_016894
